Murein Recycling in Salsuginibacillus kocurii DSM 18087
Subsystem of EMBL GEMs Salsuginibacillus kocurii DSM 18087, a genome-scale metabolic model of Salsuginibacillus kocurii DSM 18087. It holds 11 reactions and 6 genes.
The model file names no subsystems; reactions are grouped by the subsystem or pathway that their identifiers have in BiGG, VMH, KEGG or MetaCyc, so a group may be only a fragment of its pathway.

1. Murein D,D-endopeptidase (murein4px4p) (periplasm) (MDDEP1pp)
   H2O + Two disacharide linked murein units, tetrapeptide corsslinked tetrapeptide (A2pm->D-ala) (middle of chain) → Two linked disacharide tetrapeptide murein units (uncrosslinked, middle of chain)  (periplasm)

2. Murein lytic transglycosylase (murein4p4p) (periplasm) (MLTGY1pp)
   Two linked disacharide tetrapeptide murein units (uncrosslinked, middle of chain) → 2 N-Acetyl-D-glucosamine(anhydrous)N-Acetylmuramyl-tetrapeptide  (periplasm)
   Genes: WP_083910713.1

3. N-Acetyl-D-glucosamine(anhydrous)N-Acetylmuramyl-tetrapeptide amidase (periplasm) (AGM4PApp)
   N-Acetyl-D-glucosamine(anhydrous)N-Acetylmuramyl-tetrapeptide + H2O → L-alanine-D-glutamate-meso-2,6-diaminoheptanedioate-D-alanine + N-Acetyl-D-glucosamine(anhydrous)N-Acetylmuramic acid  (periplasm)
   Genes: WP_018923087.1

4. N-Acetyl-D-glucosamine(anhydrous)N-Acetylmuramyl-tetrapeptide L,D-carboxypeptidase (periplasmic) (AGM4PCPpp)
   N-Acetyl-D-glucosamine(anhydrous)N-Acetylmuramyl-tetrapeptide + H2O → D-Alanine + N-Acetyl-D-glucosamine(anhydrous)N-Acetylmuramyl-tripeptide  (periplasm)

5. N-Acetyl-D-glucosamine(anhydrous)N-Acetylmuramyl-tripeptide amidase (periplasm) (AGM3PApp)
   N-Acetyl-D-glucosamine(anhydrous)N-Acetylmuramyl-tripeptide + H2O → L-alanine-D-glutamate-meso-2,6-diaminoheptanedioate + N-Acetyl-D-glucosamine(anhydrous)N-Acetylmuramic acid  (periplasm)
   Genes: WP_018923087.1

6. Tripeptide (LalaDgluMdap) transport via ABC system (periplasm) (3PEPTabcpp)
   ATP [cytosol] + H2O [cytosol] + L-alanine-D-glutamate-meso-2,6-diaminoheptanedioate [periplasm] → L-alanine-D-glutamate-meso-2,6-diaminoheptanedioate [cytosol] + ADP [cytosol] + H+ [cytosol] + Phosphate [cytosol]

7. L-alanyl-gamma-D-glutamyl-meso-diaminopimelate hydrolase (LADGMDH)
   L-alanine-D-glutamate-meso-2,6-diaminoheptanedioate + H2O → Meso-2,6-Diaminoheptanedioate + L-alanine-D-glutamate  (cytosol)

8. L-alanyl-gamma-glutamate epimerase (ALAGLUE), EC 5.1.1.20
   L-alanine-D-glutamate ⇌ L-alanine-L-glutamate  (cytosol)

9. L-alanyl-gamma-L-glutamate peptidase (LALGP), EC 3.4.13.18
   L-alanine-L-glutamate + H2O → L-Alanine + L-Glutamate  (cytosol)
   Genes: WP_018923902.1

10. Murein L,D-endopeptidase (murein5px3p) (periplasm) (MLDEP2pp)
   H2O + Two disacharide linked murein units, pentapeptide corsslinked tripeptide (A2pm->A2pm) (middle of chain) → Two linked disacharide pentapeptide and tripeptide murein units (uncrosslinked, middle of chain)  (periplasm)
   Genes: WP_018922191.1 or WP_018922504.1 or WP_083910784.1

11. Murein lytic transglycosylase (murein3p3p) (periplasm) (MLTGY3pp)
   Two linked disacharide tripeptide murein units (uncrosslinked, middle of chain) → 2 N-Acetyl-D-glucosamine(anhydrous)N-Acetylmuramyl-tripeptide  (periplasm)
   Genes: WP_083910713.1

Genes: WP_018923087.1, WP_018923902.1, WP_018922191.1, WP_018922504.1, WP_083910784.1, WP_083910713.1